Organism: Salinimonas marina. Proteins placed by automatic annotation (unreviewed entries).

Sub-pathway: (R)-pantoate from 3-methyl-2-oxobutanoate
Step 1 of 2: 3-methyl-2-oxobutanoate hydroxymethyltransferase (EC 2.1.2.11). Genes: panB (IT774_01400, A0A7S9HD82)
  (6R)-5,10-methylene-5,6,7,8-tetrahydrofolate + 3-methyl-2-oxobutanoate + H2O = 2-dehydropantoate + (6S)-5,6,7,8-tetrahydrofolate [RHEA:11824]
Step 2 of 2: 2-dehydropantoate 2-reductase (EC 1.1.1.169). Genes: IT774_11880 (A0A7S9DW53)
  (R)-pantoate + NADP(+) = 2-dehydropantoate + NADPH + H(+) [RHEA:16233]

Pathway: (R)-pantothenate biosynthesis (cofactor biosynthesis) in Salinimonas marina.
